Organism: Homo sapiens
Evidence: text mining, prediction, high-throughput screens or automatic expansion of pathway diagrams; not curated as such by hand

Text-mined or predicted regulation:
- HIF1A (Hypoxia-inducible factor 1-alpha) regulates transcription of [this gene product] [HTRIdb, PAZAR, DoRothEA confidence D; PMID 19828020]
- Transcription factors without a cited paper, each regulates transcription of [this gene product]: BRF2 [ReMap, DoRothEA confidence D]; CEBPA, CTCF, ESR1, ETS1, FOS, FOXA1, FOXP1, GATA3, MITF, TFAP2C [PAZAR, DoRothEA confidence D]; STAT1 [ARACNe-GTEx, PAZAR, DoRothEA confidence D]

Target: SKIC8
Identifier: Q9GZS3
Protein name: Superkiller complex protein 8